FAD biosynthesis in Alkalihalobacillus alcalophilus ATCC 27647 = CGMCC 1.3604

Class: Cofactor biosynthesis. Proteins placed by automatic annotation (unreviewed entries).

Sub-pathway: FAD from FMN
Step 1 of 1: FAD synthase (EC 2.7.7.2); riboflavin kinase (EC 2.7.1.26). Genes: BALCAV_0205435 (A0A094WMX0)
  FMN + ATP + H(+) = FAD + diphosphate [RHEA:17237]
  riboflavin + ATP = FMN + ADP + H(+) [RHEA:14357]
